Organism: Teratosphaeria nubilosa. Proteins placed by automatic annotation (unreviewed entries).

Member: phosphatidylethanolamine N-methyltransferase (EC 2.1.1.17). Genes: EJ03DRAFT_324430 (A0A6G1LJ21)
  a 1,2-diacyl-sn-glycero-3-phosphoethanolamine + S-adenosyl-L-methionine = a 1,2-diacyl-sn-glycero-3-phospho-N-methylethanolamine + S-adenosyl-L-homocysteine + H(+) [RHEA:11164]
Member: phosphatidyl-N-methylethanolamine N-methyltransferase (EC 2.1.1.71). Genes: EJ03DRAFT_295527 (A0A6G1L6T6)
  a 1,2-diacyl-sn-glycero-3-phospho-N,N-dimethylethanolamine + S-adenosyl-L-methionine = a 1,2-diacyl-sn-glycero-3-phosphocholine + S-adenosyl-L-homocysteine + H(+) [RHEA:32739]
  a 1,2-diacyl-sn-glycero-3-phospho-N-methylethanolamine + S-adenosyl-L-methionine = a 1,2-diacyl-sn-glycero-3-phospho-N,N-dimethylethanolamine + S-adenosyl-L-homocysteine + H(+) [RHEA:32735]

Pathway: phosphatidylcholine biosynthesis (phospholipid metabolism) in Teratosphaeria nubilosa.
